Organism: Qipengyuania aquimaris. Proteins placed by automatic annotation (unreviewed entries).

Member: 7-carboxy-7-deazaguanine synthase (EC 4.3.99.3). Genes: queE (GRI34_07900, A0A6I4TPA9)
  6-carboxy-5,6,7,8-tetrahydropterin + H(+) = 7-carboxy-7-carbaguanine + NH4(+) [RHEA:27974]
Member: 7-cyano-7-deazaguanine synthase (EC 6.3.4.20). Genes: queC (GRI34_11635, A0A6I4TR40)
  7-carboxy-7-carbaguanine + NH4(+) + 2 ATP = 7-cyano-7-carbaguanine + 2 AMP + 2 diphosphate + 2 H(+) [RHEA:27982]

Pathway: 7-cyano-7-deazaguanine biosynthesis (purine metabolism) in Qipengyuania aquimaris.
